L-homocysteine biosynthesis in Corynespora cassiicola Philippines

Class: Amino-acid biosynthesis. Proteins placed by automatic annotation (unreviewed entries).

Sub-pathway: L-homocysteine from S-adenosyl-L-homocysteine
Step 1 of 1: adenosylhomocysteinase (EC 3.13.2.1). Genes: BS50DRAFT_568709 (A0A2T2P5Y2)
  S-adenosyl-L-homocysteine + H2O = L-homocysteine + adenosine [RHEA:21708]
